IAA biosynthesis I

Organism: Chenopodium quinoa
Source: Plant Reactome R-CQI-1119486; GO: obsolete indoleacetic acid biosynthetic process via tryptophan (GO:0009848)

Inferred computationally, by protein orthology, from the curated rice pathway; names of forms and residue numbers follow that pathway's proteins.

Parent pathway: Hormone signaling, transport, and metabolism

Steps, following the curated links (steps without a link are placed after those that make their inputs):

Step 1. Aromatic-L-amino-acid decarboxylase
Inputs: L-Trp
Outputs: CO2 + tryptamine
Location: cytosol
Enzyme or catalyst: Tryptophan decarboxylase, aromatic-L-amino-acid decarboxylase activity (EC 4.1.1.28)
Where:
  L-Trp = L-tryptophan zwitterion
  Tryptophan decarboxylase = any of LOC110693700, Homologues of Tryptophan decarboxylase (LOC_OS05G43510.1), Homologues of Tryptophan decarboxylase (LOC_OS10G26110.1), Homologues of Tryptophan decarboxylase (LOC_OS07G25590.1)
  Homologues of Tryptophan decarboxylase (LOC_OS05G43510.1) = any of AUR62042693, LOC110711866
  Homologues of Tryptophan decarboxylase (LOC_OS10G26110.1) = any of LOC110693468, AUR62025155
  Homologues of Tryptophan decarboxylase (LOC_OS07G25590.1) = any of LOC110689692, LOC110728031
Followed by: step 2, step 4
Leads on, in another pathway, to: Strictosidine synthase (in Secologanin and strictosidine biosynthesis)

Step 2. tryptamine+H2O+O2->ammonia+indole acetaldehyde+H2O2
Inputs: tryptamine + H2O + O2
Outputs: NH3 + indole acetaldehyde + H2O2
Location: cytosol
Enzyme or catalyst: AUR62024020, primary methylamine oxidase activity (EC 1.4.3.21)
Where:
  indole acetaldehyde = indol-3-ylacetaldehyde
Followed by: step 3

Step 3. Indole-3-acetaldehyde oxidase
Inputs: indole acetaldehyde + O2 + H2O
Outputs: IAA + H2O2
Location: cytosol
Enzyme or catalyst: Homologues of Indole-3-acetaldehyde oxidase (LOC_OS07G18120.1), indole-3-acetaldehyde oxidase activity (EC 1.2.3.7)
Where:
  IAA = indole-3-acetic acid
  Homologues of Indole-3-acetaldehyde oxidase (LOC_OS07G18120.1) = any of LOC110688205, LOC110690238, LOC110683528

Step 4. tryptamine+O2+NADPH->N-hydroxyl-tryptamine+H2O+NADP+
Inputs: tryptamine + O2 + NADPH + H+
Outputs: N-hydroxyl-tryptamine + H2O + NADP+
Location: cytosol
Enzyme or catalyst: Homologues of flavin monooxygenase (LOC_OS01G53200.1), oxidoreductase activity, acting on paired donors, with incorporation or reduction of molecular oxygen, NAD(P)H as one donor, and incorporation of one atom of oxygen (EC 1.14.13)
Where:
  Homologues of flavin monooxygenase (LOC_OS01G53200.1) = any of AUR62009350, LOC110702254

Step 5. Tryptophan aminotransferase
Inputs: 2OG + L-Trp
Outputs: L-Glu + indole-3-pyruvate
Location: cytosol
Enzyme or catalyst: Homologues of Tryptophan aminotransferase (LOC_OS05G07720.1), L-tryptophan:2-oxoglutarate transaminase activity (EC 2.6.1.27)
Where:
  2OG = 2-oxoglutarate(2-)
  L-Glu = L-glutamate(1-)
  indole-3-pyruvate = 3-(indol-3-yl)pyruvic acid
  Homologues of Tryptophan aminotransferase (LOC_OS05G07720.1) = any of LOC110681932, AUR62028746, AUR62008169, LOC110712556, LOC110707095, LOC110707110

Step 6. indole-3-pyruvate+O2+NADPH+H+->indole-3-acetate+CO2+NADP++H2O
Inputs: indole-3-pyruvate + O2 + NADPH + H+
Outputs: IAA + CO2 + NADP+ + H2O
Location: cytosol

Step 7. indole-3-acetonitrile+H2O->ammonia+indole-3-acetate
Inputs: indole-3-acetonitrile + H2O
Outputs: NH3 + IAA
Location: cytosol
Enzyme or catalyst: Homologues of Indole-3-acetonitrile nitrilase (LOC_OS02G42330.1), nitrilase activity (EC 3.5.5.1)
Where:
  Homologues of Indole-3-acetonitrile nitrilase (LOC_OS02G42330.1) = any of AUR62020252, LOC110688144

Genes (21): AUR62008169, AUR62009350, AUR62020252, AUR62024020, AUR62025155, AUR62028746, AUR62042693, LOC110681932, LOC110683528, LOC110688144, LOC110688205, LOC110689692, LOC110690238, LOC110693468, LOC110693700, LOC110702254, LOC110707095, LOC110707110, LOC110711866, LOC110712556, LOC110728031